One subsystem of ecModel_batch_curated (Yeast-Species-GEMs, ec_Naumovozyma_castellii_GEM), a genome-scale metabolic model of Naumovozyma castellii: 54 reactions and 8 genes.

1. peroxisomal acyl-CoA thioesterase, EC 3.1.2.2
   decanoyl-CoA + H2O → CoA + decanoate + H+  (peroxisome)
   Genes: G0VDW2_NAUCC

2. peroxisomal acyl-CoA thioesterase, EC 3.1.2.2
   H2O + lauroyl-CoA → CoA + H+ + laurate  (peroxisome)
   Genes: G0VDW2_NAUCC

3. peroxisomal acyl-CoA thioesterase, EC 3.1.2.2
   H2O + palmitoyl-CoA → CoA + H+ + palmitate  (peroxisome)
   Genes: G0VDW2_NAUCC

4. peroxisomal acyl-CoA thioesterase, EC 3.1.2.2
   H2O + myristoyl-CoA → CoA + H+ + myristate  (peroxisome)
   Genes: G0VDW2_NAUCC

5. peroxisomal acyl-CoA thioesterase, EC 3.1.2.2
   H2O + stearoyl-CoA → CoA + H+ + stearate  (peroxisome)
   Genes: G0VDW2_NAUCC

6. peroxisomal acyl-CoA thioesterase, EC 3.1.2.2
   H2O + octanoyl-CoA → CoA + H+ + octanoate  (peroxisome)
   Genes: G0VDW2_NAUCC

7. enoyl-ACP reductase (butanoyl-ACP), EC 1.3.1.104
   H+ + NADPH + trans-but-2-enoyl-ACP → NADP(+) + butanoyl-ACP  (mitochondrion)
   Genes: G0V7Y8_NAUCC

8. enoyl-ACP reductase (hexanoyl-ACP), EC 1.3.1.104
   H+ + NADPH + trans-hex-2-enoyl-ACP → NADP(+) + hexanoyl-ACP  (mitochondrion)
   Genes: G0V7Y8_NAUCC

9. enoyl-ACP reductase (octanoyl-ACP), EC 1.3.1.104
   H+ + NADPH + trans-oct-2-enoyl-ACP → NADP(+) + octanoyl-ACP  (mitochondrion)
   Genes: G0V7Y8_NAUCC

10. peroxisomal acyl-CoA thioesterase (4:0), EC 3.1.2.2
   H2O + butanoyl-CoA → CoA + H+ + butyrate  (peroxisome)
   Genes: G0VDW2_NAUCC

11. peroxisomal acyl-CoA thioesterase (6:0), EC 3.1.2.2
   H2O + hexanoyl-CoA → CoA + H+ + hexanoate  (peroxisome)
   Genes: G0VDW2_NAUCC

12. peroxisomal acyl-CoA thioesterase (16:1), EC 3.1.2.2
   H2O + palmitoleoyl-CoA(4-) → CoA + H+ + palmitoleate  (peroxisome)
   Genes: G0VDW2_NAUCC

13. peroxisomal acyl-CoA thioesterase (18:1), EC 3.1.2.2
   H2O + oleoyl-CoA → CoA + H+ + oleate  (peroxisome)
   Genes: G0VDW2_NAUCC

14. trans-2-enoyl-CoA reductase (n-C14:0CoA), EC 1.3.1.93
   H+ + NADPH + trans-tetradec-2-enoyl-CoA → myristoyl-CoA + NADP(+)  (endoplasmic reticulum membrane)
   Genes: G0VK22_NAUCC

15. trans-2-enoyl-CoA reductase (n-C16:0CoA), EC 1.3.1.93
   H+ + NADPH + trans-hexadec-2-enoyl-CoA → palmitoyl-CoA + NADP(+)  (endoplasmic reticulum membrane)
   Genes: G0VK22_NAUCC

16. elongase II (3-oxooctadecanoyl-CoA) (No1)
   malonyl-CoA [endoplasmic reticulum membrane] + H+ [endoplasmic reticulum membrane] + palmitoyl-CoA [endoplasmic reticulum membrane] + 3.8052e-05 prot_G0VAQ8 [cytoplasm] → CO2 [endoplasmic reticulum membrane] + CoA [endoplasmic reticulum membrane] + 3-oxooctadecanoyl-CoA [endoplasmic reticulum membrane]
   Genes: G0VAQ8_NAUCC

17. trans-2-enoyl-CoA reductase (n-C18:0CoA), EC 1.3.1.93
   H+ + NADPH + trans-octadec-2-enoyl-CoA → stearoyl-CoA + NADP(+)  (endoplasmic reticulum membrane)
   Genes: G0VK22_NAUCC

18. elongase II or III (3-oxoicosanoyl-CoA) (arm)
   malonyl-CoA + H+ + stearoyl-CoA → pmet_r_2157  (endoplasmic reticulum membrane)
   Genes: NCAS0A02340 [G0V5Q4_NAUCC] or NCAS0J01280 [G0VKR9_NAUCC] or G0VKE7_NAUCC or G0VAQ8_NAUCC

19. elongase II or III (3-oxoicosanoyl-CoA) (No1)
   pmet_r_2157 [endoplasmic reticulum membrane] + 3.8052e-05 prot_G0V5Q4 [cytoplasm] → CO2 [endoplasmic reticulum membrane] + CoA [endoplasmic reticulum membrane] + 3-oxoicosanoyl-CoA [endoplasmic reticulum membrane]
   Genes: NCAS0A02340 [G0V5Q4_NAUCC]

20. elongase II or III (3-oxoicosanoyl-CoA) (No2)
   pmet_r_2157 [endoplasmic reticulum membrane] + 3.8052e-05 prot_G0VKR9 [cytoplasm] → CO2 [endoplasmic reticulum membrane] + CoA [endoplasmic reticulum membrane] + 3-oxoicosanoyl-CoA [endoplasmic reticulum membrane]
   Genes: NCAS0J01280 [G0VKR9_NAUCC]

21. elongase II or III (3-oxoicosanoyl-CoA) (No3)
   pmet_r_2157 [endoplasmic reticulum membrane] + 3.8052e-05 prot_G0VKE7 [cytoplasm] → CO2 [endoplasmic reticulum membrane] + CoA [endoplasmic reticulum membrane] + 3-oxoicosanoyl-CoA [endoplasmic reticulum membrane]
   Genes: G0VKE7_NAUCC

22. elongase II or III (3-oxoicosanoyl-CoA) (No4)
   3.8052e-05 prot_G0VAQ8 [cytoplasm] + pmet_r_2157 [endoplasmic reticulum membrane] → CO2 [endoplasmic reticulum membrane] + CoA [endoplasmic reticulum membrane] + 3-oxoicosanoyl-CoA [endoplasmic reticulum membrane]
   Genes: G0VAQ8_NAUCC

23. trans-2-enoyl-CoA reductase (n-C20:0CoA), EC 1.3.1.93
   H+ + NADPH + trans-icos-2-enoyl-CoA → icosanoyl-CoA + NADP(+)  (endoplasmic reticulum membrane)
   Genes: G0VK22_NAUCC

24. elongase II or III (3-oxodocosanoyl-CoA) (arm)
   malonyl-CoA + H+ + icosanoyl-CoA → pmet_r_2158  (endoplasmic reticulum membrane)
   Genes: NCAS0A02340 [G0V5Q4_NAUCC] or NCAS0J01280 [G0VKR9_NAUCC] or G0VKE7_NAUCC or G0VAQ8_NAUCC

25. elongase II or III (3-oxodocosanoyl-CoA) (No1)
   3.8052e-05 prot_G0V5Q4 [cytoplasm] + pmet_r_2158 [endoplasmic reticulum membrane] → CO2 [endoplasmic reticulum membrane] + CoA [endoplasmic reticulum membrane] + 3-oxodocosanoyl-CoA [endoplasmic reticulum membrane]
   Genes: NCAS0A02340 [G0V5Q4_NAUCC]

26. elongase II or III (3-oxodocosanoyl-CoA) (No2)
   3.8052e-05 prot_G0VKR9 [cytoplasm] + pmet_r_2158 [endoplasmic reticulum membrane] → CO2 [endoplasmic reticulum membrane] + CoA [endoplasmic reticulum membrane] + 3-oxodocosanoyl-CoA [endoplasmic reticulum membrane]
   Genes: NCAS0J01280 [G0VKR9_NAUCC]

27. elongase II or III (3-oxodocosanoyl-CoA) (No3)
   3.8052e-05 prot_G0VKE7 [cytoplasm] + pmet_r_2158 [endoplasmic reticulum membrane] → CO2 [endoplasmic reticulum membrane] + CoA [endoplasmic reticulum membrane] + 3-oxodocosanoyl-CoA [endoplasmic reticulum membrane]
   Genes: G0VKE7_NAUCC

28. elongase II or III (3-oxodocosanoyl-CoA) (No4)
   3.8052e-05 prot_G0VAQ8 [cytoplasm] + pmet_r_2158 [endoplasmic reticulum membrane] → CO2 [endoplasmic reticulum membrane] + CoA [endoplasmic reticulum membrane] + 3-oxodocosanoyl-CoA [endoplasmic reticulum membrane]
   Genes: G0VAQ8_NAUCC

29. trans-2-enoyl-CoA reductase (n-C22:0CoA), EC 1.3.1.93
   H+ + NADPH + trans-docos-2-enoyl-CoA → docosanoyl-CoA + NADP(+)  (endoplasmic reticulum membrane)
   Genes: G0VK22_NAUCC

30. elongase II or III (3-oxotetracosanoyl-CoA) (arm)
   malonyl-CoA + H+ + docosanoyl-CoA → pmet_r_2159  (endoplasmic reticulum membrane)
   Genes: NCAS0A02340 [G0V5Q4_NAUCC] or NCAS0J01280 [G0VKR9_NAUCC] or G0VKE7_NAUCC or G0VAQ8_NAUCC

31. elongase II or III (3-oxotetracosanoyl-CoA) (No1)
   3.8052e-05 prot_G0V5Q4 [cytoplasm] + pmet_r_2159 [endoplasmic reticulum membrane] → CO2 [endoplasmic reticulum membrane] + CoA [endoplasmic reticulum membrane] + 3-oxotetracosanoyl-CoA [endoplasmic reticulum membrane]
   Genes: NCAS0A02340 [G0V5Q4_NAUCC]

32. elongase II or III (3-oxotetracosanoyl-CoA) (No2)
   3.8052e-05 prot_G0VKR9 [cytoplasm] + pmet_r_2159 [endoplasmic reticulum membrane] → CO2 [endoplasmic reticulum membrane] + CoA [endoplasmic reticulum membrane] + 3-oxotetracosanoyl-CoA [endoplasmic reticulum membrane]
   Genes: NCAS0J01280 [G0VKR9_NAUCC]

33. elongase II or III (3-oxotetracosanoyl-CoA) (No3)
   3.8052e-05 prot_G0VKE7 [cytoplasm] + pmet_r_2159 [endoplasmic reticulum membrane] → CO2 [endoplasmic reticulum membrane] + CoA [endoplasmic reticulum membrane] + 3-oxotetracosanoyl-CoA [endoplasmic reticulum membrane]
   Genes: G0VKE7_NAUCC

34. elongase II or III (3-oxotetracosanoyl-CoA) (No4)
   3.8052e-05 prot_G0VAQ8 [cytoplasm] + pmet_r_2159 [endoplasmic reticulum membrane] → CO2 [endoplasmic reticulum membrane] + CoA [endoplasmic reticulum membrane] + 3-oxotetracosanoyl-CoA [endoplasmic reticulum membrane]
   Genes: G0VAQ8_NAUCC

35. trans-2-enoyl-CoA reductase (n-C24:0CoA), EC 1.3.1.93
   H+ + NADPH + trans-tetracos-2-enoyl-CoA → tetracosanoyl-CoA + NADP(+)  (endoplasmic reticulum membrane)
   Genes: G0VK22_NAUCC

36. elongase III (3-oxohexacosanoyl-CoA) (arm)
   malonyl-CoA + H+ + tetracosanoyl-CoA → pmet_r_2160  (endoplasmic reticulum membrane)
   Genes: NCAS0A02340 [G0V5Q4_NAUCC] or NCAS0J01280 [G0VKR9_NAUCC] or G0VKE7_NAUCC

37. elongase III (3-oxohexacosanoyl-CoA) (No1)
   3.8052e-05 prot_G0V5Q4 [cytoplasm] + pmet_r_2160 [endoplasmic reticulum membrane] → CO2 [endoplasmic reticulum membrane] + CoA [endoplasmic reticulum membrane] + 3-oxohexacosanoyl-CoA [endoplasmic reticulum membrane]
   Genes: NCAS0A02340 [G0V5Q4_NAUCC]

38. elongase III (3-oxohexacosanoyl-CoA) (No2)
   3.8052e-05 prot_G0VKR9 [cytoplasm] + pmet_r_2160 [endoplasmic reticulum membrane] → CO2 [endoplasmic reticulum membrane] + CoA [endoplasmic reticulum membrane] + 3-oxohexacosanoyl-CoA [endoplasmic reticulum membrane]
   Genes: NCAS0J01280 [G0VKR9_NAUCC]

39. elongase III (3-oxohexacosanoyl-CoA) (No3)
   3.8052e-05 prot_G0VKE7 [cytoplasm] + pmet_r_2160 [endoplasmic reticulum membrane] → CO2 [endoplasmic reticulum membrane] + CoA [endoplasmic reticulum membrane] + 3-oxohexacosanoyl-CoA [endoplasmic reticulum membrane]
   Genes: G0VKE7_NAUCC

40. trans-2-enoyl-CoA reductase (n-C26:0CoA), EC 1.3.1.93
   H+ + NADPH + trans-hexacos-2-enoyl-CoA → NADP(+) + hexacosanoyl-CoA  (endoplasmic reticulum membrane)
   Genes: G0VK22_NAUCC

41. B-hydroxyacyl-CoA dehydratase (trans-tetradec-2-enoyl-CoA) (No1)
   (S)-3-hydroxytetradecanoyl-CoA [endoplasmic reticulum membrane] + 1.382e-10 prot_G0V7Q9 [cytoplasm] → H2O [endoplasmic reticulum membrane] + trans-tetradec-2-enoyl-CoA [endoplasmic reticulum membrane]
   Genes: G0V7Q9_NAUCC

42. B-hydroxyacyl-CoA dehydratase (trans-tetradec-2-enoyl-CoA) (reversible) (No1)
   H2O [endoplasmic reticulum membrane] + trans-tetradec-2-enoyl-CoA [endoplasmic reticulum membrane] + 1.382e-10 prot_G0V7Q9 [cytoplasm] → (S)-3-hydroxytetradecanoyl-CoA [endoplasmic reticulum membrane]
   Genes: G0V7Q9_NAUCC

43. B-hydroxyacyl-CoA dehydratase (trans-hexadec-2-enoyl-CoA) (No1)
   (S)-3-hydroxypalmitoyl-CoA [endoplasmic reticulum membrane] + 1.382e-10 prot_G0V7Q9 [cytoplasm] → H2O [endoplasmic reticulum membrane] + trans-hexadec-2-enoyl-CoA [endoplasmic reticulum membrane]
   Genes: G0V7Q9_NAUCC

44. B-hydroxyacyl-CoA dehydratase (trans-hexadec-2-enoyl-CoA) (reversible) (No1)
   H2O [endoplasmic reticulum membrane] + trans-hexadec-2-enoyl-CoA [endoplasmic reticulum membrane] + 1.382e-10 prot_G0V7Q9 [cytoplasm] → (S)-3-hydroxypalmitoyl-CoA [endoplasmic reticulum membrane]
   Genes: G0V7Q9_NAUCC

45. B-hydroxyacyl-CoA dehydratase (trans-octadec-2-enoyl-CoA) (No1)
   3-hydroxyoctadecanoyl-CoA [endoplasmic reticulum membrane] + 1.382e-10 prot_G0V7Q9 [cytoplasm] → H2O [endoplasmic reticulum membrane] + trans-octadec-2-enoyl-CoA [endoplasmic reticulum membrane]
   Genes: G0V7Q9_NAUCC

46. B-hydroxyacyl-CoA dehydratase (trans-octadec-2-enoyl-CoA) (reversible) (No1)
   H2O [endoplasmic reticulum membrane] + trans-octadec-2-enoyl-CoA [endoplasmic reticulum membrane] + 1.382e-10 prot_G0V7Q9 [cytoplasm] → 3-hydroxyoctadecanoyl-CoA [endoplasmic reticulum membrane]
   Genes: G0V7Q9_NAUCC

47. B-hydroxyacyl-CoA dehydratase (trans-icos-2-enoyl-CoA) (No1)
   3-hydroxyicosanoyl-CoA [endoplasmic reticulum membrane] + 1.382e-10 prot_G0V7Q9 [cytoplasm] → H2O [endoplasmic reticulum membrane] + trans-icos-2-enoyl-CoA [endoplasmic reticulum membrane]
   Genes: G0V7Q9_NAUCC

48. B-hydroxyacyl-CoA dehydratase (trans-icos-2-enoyl-CoA) (reversible) (No1)
   H2O [endoplasmic reticulum membrane] + trans-icos-2-enoyl-CoA [endoplasmic reticulum membrane] + 1.382e-10 prot_G0V7Q9 [cytoplasm] → 3-hydroxyicosanoyl-CoA [endoplasmic reticulum membrane]
   Genes: G0V7Q9_NAUCC

49. B-hydroxyacyl-CoA dehydratase (trans-docos-2-enoyl-CoA) (No1)
   3-hydroxydocosanoyl-CoA [endoplasmic reticulum membrane] + 1.382e-10 prot_G0V7Q9 [cytoplasm] → H2O [endoplasmic reticulum membrane] + trans-docos-2-enoyl-CoA [endoplasmic reticulum membrane]
   Genes: G0V7Q9_NAUCC

50. B-hydroxyacyl-CoA dehydratase (trans-docos-2-enoyl-CoA) (reversible) (No1)
   H2O [endoplasmic reticulum membrane] + trans-docos-2-enoyl-CoA [endoplasmic reticulum membrane] + 1.382e-10 prot_G0V7Q9 [cytoplasm] → 3-hydroxydocosanoyl-CoA [endoplasmic reticulum membrane]
   Genes: G0V7Q9_NAUCC

51. B-hydroxyacyl-CoA dehydratase (trans-tetracos-2-enoyl-CoA) (No1)
   3-hydroxytetracosanoyl-CoA [endoplasmic reticulum membrane] + 1.382e-10 prot_G0V7Q9 [cytoplasm] → H2O [endoplasmic reticulum membrane] + trans-tetracos-2-enoyl-CoA [endoplasmic reticulum membrane]
   Genes: G0V7Q9_NAUCC

52. B-hydroxyacyl-CoA dehydratase (trans-tetracos-2-enoyl-CoA) (reversible) (No1)
   H2O [endoplasmic reticulum membrane] + trans-tetracos-2-enoyl-CoA [endoplasmic reticulum membrane] + 1.382e-10 prot_G0V7Q9 [cytoplasm] → 3-hydroxytetracosanoyl-CoA [endoplasmic reticulum membrane]
   Genes: G0V7Q9_NAUCC

53. B-hydroxyacyl-CoA dehydratase (trans-hexacos-2-enoyl-CoA) (No1)
   (S)-3-hydroxyhexacosanoyl-CoA [endoplasmic reticulum membrane] + 1.382e-10 prot_G0V7Q9 [cytoplasm] → H2O [endoplasmic reticulum membrane] + trans-hexacos-2-enoyl-CoA [endoplasmic reticulum membrane]
   Genes: G0V7Q9_NAUCC

54. B-hydroxyacyl-CoA dehydratase (trans-hexacos-2-enoyl-CoA) (reversible) (No1)
   H2O [endoplasmic reticulum membrane] + trans-hexacos-2-enoyl-CoA [endoplasmic reticulum membrane] + 1.382e-10 prot_G0V7Q9 [cytoplasm] → (S)-3-hydroxyhexacosanoyl-CoA [endoplasmic reticulum membrane]
   Genes: G0V7Q9_NAUCC

Subsystem: Fatty acid elongation